Multi-process regulation > UPR (Unfolded Protein Response) signalling > S1P/S2P-bZIP17/28 pathway > regulatory co-chaperone (BAG7)
Punica granatum, MapMan bin assignment (PLAZA 5.0)

Identifier: 27.11.2.4
Parent bin: Multi-process regulation > UPR (Unfolded Protein Response) signalling > S1P/S2P-bZIP17/28 pathway

Genes assigned to this bin (2):
- PGR142G0385
- PGR042G0730
